A KEGG organism pathway
Organism: Akkermansia biwaensis (Prokaryotes > Bacteria > Verrucomicrobiota > Akkermansia)
Genes are placed on KEGG's reference pathway by orthology. The organism may not use every step.

Reactions
  3-Hydroxyanthranilate => Cinnavalininate. 2 3-Hydroxyanthranilate + 4 Oxygen <=> Cinnavalininate + 2 Superoxide + 2 Hydrogen peroxide + 2 H+ (R02670, EC 1.11.1.6). Catalysed by catalase: katA (Abiwalacus_13120), katE (Abiwalacus_21910).
  2-Oxoadipate => Glutaryl-CoA. 2-Oxoadipate + CoA + NAD+ <=> Glutaryl-CoA + CO2 + NADH + H+ (R01933, EC 1.2.1.-). Catalysed by dihydrolipoyl dehydrogenase: lpdA2 (Abiwalacus_00450); 2-oxoglutarate dehydrogenase E2 component (dihydrolipoamide succinyltransferase): sucB (Abiwalacus_20590).

The pathway described above: Tryptophan metabolism - Akkermansia biwaensis
KEGG pathway abiw00380
Class: Metabolism > Amino acid metabolism
